LRP11
Organism: Macaca mulatta

Ligands in cell-cell communication lists:
1. LTF: listed by ConnectomeDB2025; inferred from the human pair; PMID 1464627